Path2Models BMID000000141277: alpha-Linolenic acid metabolism
Organism: Culex quinquefasciatus
5 reactions and 9 genes.
The model assigns no subsystems; reactions are grouped by the KEGG pathway of their KEGG reaction, so a group may be only a fragment of its pathway. Arrows are two-way because the pipeline did not curate directions.

1. R07896 (MNXR60557_i), EC 1.3.3.6
   FADH2 + OPC4-trans-2-enoyl-CoA <-> OPC4-CoA + FAD  (intracellular)
   Genes: CpipJ_CPIJ001556 or CpipJ_CPIJ003870 or CpipJ_CPIJ006187
   KEGG R07896

2. R07892 (MNXR60556_i), EC 1.3.3.6
   FADH2 + OPC6-trans-2-enoyl-CoA <-> OPC6-CoA + FAD  (intracellular)
   Genes: CpipJ_CPIJ001556 or CpipJ_CPIJ003870 or CpipJ_CPIJ006187
   KEGG R07892

3. R07888 (MNXR60555_i), EC 1.3.3.6
   FADH2 + OPC8-trans-2-enoyl-CoA <-> OPC8-CoA + FAD  (intracellular)
   Genes: CpipJ_CPIJ001556 or CpipJ_CPIJ003870 or CpipJ_CPIJ006187
   KEGG R07888

4. R07859 (MNXR48832_i), EC 3.1.1.4
   alpha-linolenate + 1-acylglycerophosphocholine <-> a 1,2-diacyl-sn-glycero-3-phosphocholine + H2O  (intracellular)
   Genes: CpipJ_CPIJ001437 or CpipJ_CPIJ002502 or CpipJ_CPIJ007422 or CpipJ_CPIJ009031 or CpipJ_CPIJ010429 or CpipJ_CPIJ011154
   KEGG R07859

5. R07860 (MNXR60536_i), EC 3.1.1.32
   2-acylglycerophosphocholine + alpha-linolenate <-> a 1,2-diacyl-sn-glycero-3-phosphocholine + H2O  (intracellular)
   Genes: CpipJ_CPIJ001437 or CpipJ_CPIJ002502 or CpipJ_CPIJ007422 or CpipJ_CPIJ009031 or CpipJ_CPIJ010429 or CpipJ_CPIJ011154
   KEGG R07860